Ribosome 30S subunit in Kangiella koreensis DSM 16069

Genome GCF_000024085.1 (Gammaproteobacteria); 21 of 21 orthologous groups present.

- RpsA, Ribosomal protein S1 (COG0539): KKOR_RS04500 (WP_012800832.1, 555 aa)
- RpsB, Ribosomal protein S2 (COG0052): KKOR_RS09595 (WP_015780927.1, 244 aa)
- RpsC, Ribosomal protein S3 (COG0092): KKOR_RS02230 (WP_012800377.1, 233 aa)
- RpsD, Ribosomal protein S4 or related protein (COG0522): KKOR_RS02320 (WP_012800395.1, 206 aa)
- RpsE, Ribosomal protein S5 (COG0098): KKOR_RS02285 (WP_012800388.1, 167 aa)
- RpsF, Ribosomal protein S6 (COG0360): KKOR_RS02855 (WP_012800503.1, 134 aa)
- RpsG, Ribosomal protein S7 (COG0049): KKOR_RS02180 (WP_012800368.1, 157 aa)
- RpsH, Ribosomal protein S8 (COG0096): KKOR_RS02270 (WP_012800385.1, 130 aa)
- RpsI, Ribosomal protein S9 (COG0103): KKOR_RS03350 (WP_012800600.1, 129 aa)
- RpsJ, Ribosomal protein S10 (COG0051): KKOR_RS02195 (WP_012800370.1, 103 aa)
- RpsK, Ribosomal protein S11 (COG0100): KKOR_RS02315 (WP_012800394.1, 129 aa)
- RpsL, Ribosomal protein S12 (COG0048): KKOR_RS02175 (WP_012800367.1, 124 aa)
- RpsM, Ribosomal protein S13 (COG0099): KKOR_RS02310 (WP_012800393.1, 118 aa)
- RpsN, Ribosomal protein S14 (COG0199): KKOR_RS02265 (WP_012800384.1, 101 aa)
- RpsO, Ribosomal protein S15P/S13E (COG0184): KKOR_RS01525 (WP_012800245.1, 89 aa)
- RpsP, Ribosomal protein S16 (COG0228): KKOR_RS04150 (WP_012800762.1, 81 aa)
- RpsQ, Ribosomal protein S17 (COG0186): KKOR_RS02245 (WP_012800380.1, 85 aa)
- RpsR, Ribosomal protein S18 (COG0238): KKOR_RS02860 (WP_012800504.1, 75 aa)
- RpsS, Ribosomal protein S19 (COG0185): KKOR_RS02220 (WP_012800375.1, 93 aa)
- RpsT, Ribosomal protein S20 (COG0268): KKOR_RS08365 (WP_015780686.1, 86 aa)
- RpsU, Ribosomal protein S21 (COG0828): KKOR_RS10920 (WP_015781188.1, 71 aa)
